Organism: Coffea canephora
Source: PlantRegMap
Method: promoter scan with the factor's binding motif, no further support

Genes with the motif in their promoter (394):
Cc04_g03240 Cc05_g03780 Cc07_g06190 Cc08_g08380 Cc07_g07100 Cc02_g33450 Cc03_g06970 Cc10_g03380 Cc03_g10980 Cc02_g27120 Cc00_g34980 Cc04_g16200 Cc09_g04610 Cc03_g06830 Cc09_g02690 Cc10_g09180 Cc00_g02600 Cc11_g09630 Cc08_g14560 Cc08_g01540 Cc01_g05910 Cc10_g12720 Cc04_g03710 Cc11_g12100 Cc08_g11620
Cc10_g10660 Cc09_g09360 Cc02_g04300 Cc00_g17940 Cc02_g23860 Cc01_g04330 Cc01_g00710 Cc04_g16480 Cc03_g11930 Cc00_g32060 Cc02_g16030 Cc02_g32160 Cc06_g20310 Cc00_g23330 Cc04_g04070 Cc00_g21090 Cc03_g05060 Cc02_g14270 Cc08_g09530 Cc07_g11840 Cc06_g03310 Cc06_g12360 Cc04_g09880 Cc09_g07010 Cc07_g12510
Cc11_g13740 Cc05_g11480 Cc03_g13580 Cc02_g29970 Cc03_g15620 Cc00_g00530 Cc08_g04150 Cc02_g09190 Cc05_g05360 Cc07_g09030 Cc07_g00960 Cc02_g20880 Cc02_g29410 Cc03_g06680 Cc07_g10300 Cc09_g04890 Cc10_g12830 Cc11_g10090 Cc01_g08270 Cc00_g34260 Cc01_g00910 Cc01_g20820 Cc05_g09240 Cc08_g14630 Cc03_g02890
Cc03_g15480 Cc04_g11250 Cc06_g18750 Cc08_g02090 Cc08_g08010 Cc00_g35390 Cc07_g14760 Cc02_g26310 Cc11_g13510 Cc08_g11040 Cc07_g13770 Cc06_g09270 Cc00_g14030 Cc10_g11120 Cc00_g07360 Cc10_g02790 Cc00_g22640 Cc06_g12890 Cc01_g15610 Cc10_g15690 Cc11_g11430 Cc01_g04010 Cc11_g16860 Cc00_g07060 Cc06_g06020
Cc10_g07790 Cc06_g16320 Cc02_g17190 Cc07_g17030 Cc03_g03100 Cc02_g16740 Cc03_g05810 Cc02_g31270 Cc08_g12460 Cc07_g10380 Cc06_g01170 Cc04_g08480 Cc02_g15030 Cc00_g27200 Cc00_g30810 Cc02_g30720 Cc08_g14240 Cc01_g17430 Cc00_g00510 Cc09_g01340 Cc10_g00080 Cc05_g14670 Cc08_g08050 Cc05_g02340 Cc01_g02030
Cc08_g04650 Cc04_g00290 Cc02_g12720 Cc07_g04660 Cc06_g01360 Cc02_g05060 Cc05_g11380 Cc05_g07870 Cc03_g01490 Cc04_g00820 Cc05_g15440 Cc00_g00570 Cc03_g00280 Cc05_g04800 Cc01_g11010 Cc07_g19210 Cc06_g19580 Cc10_g13070 Cc02_g01740 Cc10_g00540 Cc06_g19530 Cc06_g08060 Cc05_g13720 Cc05_g07830 Cc08_g11600
Cc00_g00590 Cc00_g12520 Cc04_g08930 Cc02_g06010 Cc00_g08980 Cc05_g11160 Cc02_g15250 Cc00_g04240 Cc00_g06710 Cc04_g02020 Cc09_g03060 Cc04_g00690 Cc00_g24110 Cc02_g28600 Cc00_g20940 Cc06_g22330 Cc03_g06390 Cc08_g08270 Cc07_g05750 Cc05_g01540 Cc10_g02300 Cc11_g09220 Cc07_g11250 Cc05_g04730 Cc02_g29310
Cc01_g10550 Cc07_g19190 Cc06_g20300 Cc06_g05070 Cc06_g16330 Cc10_g00070 Cc10_g01410 Cc05_g02260 Cc10_g06780 Cc09_g08410 Cc07_g19750 Cc08_g07070 Cc05_g05540 Cc01_g04430 Cc02_g14080 Cc02_g30800 Cc02_g14230 Cc06_g08030 Cc02_g20860 Cc01_g06120 Cc05_g10280 Cc10_g08060 Cc02_g22410 Cc05_g08030 Cc11_g16260
Cc05_g13130 Cc03_g01730 Cc00_g05260 Cc10_g15160 Cc08_g00990 Cc06_g05240 Cc03_g05580 Cc02_g29300 Cc05_g09910 Cc04_g07090 Cc07_g16070 Cc06_g04190 Cc11_g12740 Cc02_g15620 Cc04_g06640 Cc04_g14690 Cc08_g00040 Cc00_g01150 Cc01_g13980 Cc09_g02630 Cc06_g20350 Cc01_g18480 Cc02_g08620 Cc05_g08800 Cc01_g10800
Cc00_g20250 Cc06_g12140 Cc01_g06110 Cc06_g17190 Cc00_g17070 Cc07_g10990 Cc11_g04830 Cc06_g05480 Cc09_g02040 Cc05_g05550 Cc03_g06980 Cc05_g08490 Cc02_g16510 Cc06_g04500 Cc11_g08700 Cc07_g19520 Cc02_g14210 Cc10_g13590 Cc06_g06910 Cc00_g04290 Cc08_g11150 Cc02_g17050 Cc10_g08360 Cc06_g17780 Cc06_g13070
Cc00_g17270 Cc02_g26360 Cc11_g04540 Cc02_g29960 Cc02_g08220 Cc04_g15620 Cc01_g16080 Cc00_g05360 Cc01_g05790 Cc07_g05800 Cc02_g22110 Cc04_g11100 Cc05_g06480 Cc05_g00550 Cc06_g00960 Cc05_g00460 Cc02_g35360 Cc05_g02560 Cc03_g02600 Cc06_g04940 Cc00_g35900 Cc09_g03850 Cc02_g28660 Cc08_g12940 Cc02_g05380
Cc01_g11780 Cc03_g01300 Cc06_g01650 Cc00_g11680 Cc01_g09110 Cc07_g03860 Cc03_g06710 Cc02_g31730 Cc06_g20690 Cc10_g01520 Cc11_g12670 Cc08_g09250 Cc08_g04020 Cc08_g10650 Cc02_g06960 Cc00_g11140 Cc05_g06390 Cc09_g07850 Cc04_g08360 Cc11_g12090 Cc00_g32830 Cc03_g15750 Cc11_g05040 Cc01_g03740 Cc05_g01560
Cc03_g02840 Cc10_g03280 Cc11_g00520 Cc10_g02740 Cc08_g06560 Cc00_g09340 Cc06_g11050 Cc00_g10010 Cc06_g06690 Cc01_g11640 Cc01_g08300 Cc10_g07090 Cc02_g29010 Cc07_g20370 Cc00_g00810 Cc00_g14670 Cc06_g09440 Cc06_g08410 Cc03_g05900 Cc05_g14480 Cc11_g11510 Cc03_g05740 Cc01_g07920 Cc10_g06500 Cc06_g11780
Cc01_g17540 Cc02_g03430 Cc02_g18880 Cc06_g12700 Cc05_g14270 Cc04_g04610 Cc02_g03720 Cc01_g06160 Cc00_g31640 Cc05_g11850 Cc07_g08300 Cc01_g15080 Cc02_g06260 Cc10_g12530 Cc05_g10630 Cc06_g04760 Cc07_g17020 Cc04_g03750 Cc06_g08820 Cc06_g06190 Cc07_g02290 Cc00_g12700 Cc05_g05780 Cc06_g10580 Cc00_g09210
Cc09_g09750 Cc03_g15790 Cc00_g01600 Cc04_g16620 Cc10_g04100 Cc02_g18330 Cc07_g17660 Cc00_g15540 Cc02_g31970 Cc03_g04630 Cc03_g14710 Cc01_g07350 Cc02_g03350 Cc02_g17210 Cc04_g05710 Cc04_g07840 Cc04_g08010 Cc02_g20560 Cc00_g08430 Cc08_g00220 Cc11_g01950 Cc00_g01530 Cc06_g18490 Cc02_g04210 Cc00_g17580
Cc00_g26580 Cc00_g22190 Cc05_g10970 Cc05_g03620 Cc01_g11620 Cc04_g10150 Cc06_g17790 Cc02_g05010 Cc01_g12910 Cc10_g12910 Cc04_g00520 Cc04_g11510 Cc00_g29050 Cc04_g11270 Cc00_g04880 Cc11_g16660 Cc02_g11570 Cc02_g14550 Cc11_g03670

Regulon: Cc08_g16780 targets
